Organism: Oryza alta
Source: MapMan bin assignment (PLAZA 5.0)

Genes assigned to this bin (2):
- GWHGAZTO094192
- GWHGAZTO047532

MapMan bin: Cell cycle organisation > DNA replication > initiation > GINS DNA replication fork maintenance complex > component PSF3
Identifier: 13.2.2.5.3
Parent bin: Cell cycle organisation > DNA replication > initiation > GINS DNA replication fork maintenance complex
